Lipoate biosynthesis in Pukyongia salina RR4-38

Genome GCF_002966125.1 (Bacteroidota); 2 of 3 orthologous groups present.

- LipA, Lipoate synthase (COG0320; EC 2.8.1.8): C5O00_RS09025 (WP_105216551.1, 290 aa)
  [[Fe-S] cluster scaffold protein carrying a second [4Fe-4S](2+) cluster] + N(6)-octanoyl-L-lysyl-[protein] + 2 oxidized [2Fe-2S]-[ferredoxin] + 2 S-adenosyl-L-methionine + 4 H(+) = [[Fe-S] cluster scaffold protein] + N(6)-[(R)-dihydrolipoyl]-L-lysyl-[protein] + 4 Fe(3+) + 2 hydrogen sulfide + 2 5'-deoxyadenosine + 2 L-methionine + 2 reduced [2Fe-2S]-[ferredoxin]
- LipB, Lipoate-protein ligase B (COG0321; EC 2.3.1.181): C5O00_RS02825 (WP_105214759.1, 240 aa)
  octanoyl-[ACP] + L-lysyl-[protein] = N(6)-octanoyl-L-lysyl-[protein] + holo-[ACP] + H(+)
Not found in this genome: LplA (COG0095)
